Organism: Reichenbachiella faecimaris. Proteins placed by automatic annotation (unreviewed entries).

Member: molybdopterin molybdotransferase (EC 2.10.1.1). Genes: SAMN04488029_1048 (A0A1W2G7Q1)
  adenylyl-molybdopterin + molybdate = Mo-molybdopterin + AMP + H(+) [RHEA:35047]
Member: GTP 3',8-cyclase (EC 4.1.99.22). Genes: SAMN04488029_1065 (A0A1W2G886)
  GTP + AH2 + S-adenosyl-L-methionine = (8S)-3',8-cyclo-7,8-dihydroguanosine 5'-triphosphate + 5'-deoxyadenosine + L-methionine + A + H(+) [RHEA:49576]
Member: cyclic pyranopterin monophosphate synthase (EC 4.6.1.17). Genes: SAMN04488029_1049 (A0A1W2G8P2)
  (8S)-3',8-cyclo-7,8-dihydroguanosine 5'-triphosphate = cyclic pyranopterin phosphate + diphosphate [RHEA:49580]
Other members. Genes: SAMN04488029_1052 (A0A1W2G7W5)

Pathway: molybdopterin biosynthesis (cofactor biosynthesis) in Reichenbachiella faecimaris.
